# Estrogen signaling pathway - Galeopterus variegatus (Sunda flying lemur)
KEGG pathway gvr04915
Organism: Galeopterus variegatus (Sunda flying lemur) (Eukaryotes > Animals > Mammals > Dermoptera)
Genes are placed on KEGG's reference pathway by orthology. The organism may not use every step.
Class: Organismal Systems > Endocrine system

Estrogens are steroid hormones that regulate a plethora of physiological processes in mammals, including reproduction, cardiovascular protection, bone integrity, cellular homeostasis, and behavior. Estrogen mediates its cellular actions through two signaling pathways classified as "nuclear-initiated steroid signaling" and "membrane-initiated steroid signaling". In the "nuclear" pathway, estrogen binds either ERalpha or ERbeta, which in turn translocates to the nucleus, binds DNA at ERE elements and activates the expression of ERE-dependent genes. In "membrane" pathway, Estrogen can exert its actions through a subpopulation of ER at the plasma membrane (mER) or novel G-protein coupled E2 receptors (GPER). Upon activation of these receptors various signaling pathways (i.e. Ca2+, cAMP, protein kinase cascades) are rapidly activated and ultimately influence downstream transcription factors.

## Interactions and regulation (reference wiring, genes placed by orthology)
- Estradiol-17beta binds ESR2.
- Estradiol-17beta activates GPER1.
- GPER1 activates GNAS/103608866 [GNAS].
- GNAS/103608866 [GNAS] activates SRC and ADCY1 group (ADCY1, ADCY2, ADCY3, ADCY4, ADCY5, ADCY6, ADCY7, ADCY8, ADCY9, 103583204 [ADCY7]).
- SRC activates MMP9/103610004 [MMP2]/103610353 [MMP2].
- MMP9/103610004 [MMP2]/103610353 [MMP2] activates HBEGF.
- HBEGF activates HBEGF.
- HBEGF activates EGFR/103604776 [EGFR].
- EGFR/103604776 [EGFR] activates SHC1 group (SHC1, SHC2, SHC3, SHC4) and PIK3CD group (PIK3CD, PIK3CA, PIK3CB, PIK3R3, PIK3R2, PIK3R1).
- SHC1 group activates GRB2.
- GRB2 activates SOS2.
- SOS2 activates HRAS/KRAS/NRAS.
- HRAS/KRAS/NRAS activates RAF1.
- RAF1 activates MAP2K1/MAP2K2.
- MAP2K1/MAP2K2 activates MAPK1/MAPK3.
- MAPK1/MAPK3 activates ESR2 and CREB1 group (CREB1, ATF2, ATF4, CREB3L2, CREB3L4, CREB3L1, CREB3, CREB3L3, CREB5, ATF6B, 103584009 [CREB3]) by phosphorylation.
- ESR2 binds FOS/JUN/SP1.
- PIK3CD group indirectly activates AKT3 group (AKT3, AKT1, AKT2, 103605698 [AKT]).
- ADCY1 group activates 3',5'-Cyclic AMP.
- 3',5'-Cyclic AMP activates PRKACA/PRKACB.
- PRKACA/PRKACB inhibits RAF1.
- The complex of NCOA1/NCOA2/NCOA3 + ESR2 induces expression of BCL2, EBAG9, KRT32 group (KRT32, KRT35, KRT36, KRT13, KRT15, KRT14, KRT16, KRT18, KRT12, KRT28, KRT27, KRT26, KRT25, KRT20, KRT40, KRT39, KRT23, 103584175 [KRT1], 103589163 [KRT1], 103589167 [KRT1], 103589168 [KRT1], 103601643 [KRT1], 103601645 [KRT1], 103605264 [KRT1], 103605267 [KRT1], 103605269 [KRT1]), CTSD, TFF1, PGR and 103588548 [GREB1].
- The complex of NCOA1/NCOA2/NCOA3 + ESR2 induces expression of TFF1, PGR, TGFA and RARA.
- 4-Aminobutanoate activates GABBR2/GABBR1.
- GABBR2/GABBR1 activates GNAI3 group (GNAI3, GNAI1, GNAI2, GNAO1).
- GNAI3 group activates KCNJ3 group (KCNJ3, KCNJ6, KCNJ9, KCNJ5).
- 103592255 [GRM1] activates GNAQ.
- GNAQ activates PLCB3 group (PLCB3, PLCB1, PLCB4, 103588545 [PLCB], 103591300 [PLCB]).
- PLCB3 group activates Diacylglycerol and D-myo-Inositol 1,4,5-trisphosphate.
- D-myo-Inositol 1,4,5-trisphosphate activates ITPR1/103597698 [ITPR3].
- Diacylglycerol activates PRKCD.
- PRKCD activates ADCY1 group.
- PRKACA/PRKACB inhibits KCNJ3 group.
- PRKACA/PRKACB activates CREB1 group by phosphorylation.
- Calcium cation activates CALM1 group (CALM1, CALML4, CALM3, CALML6, CALML5, 103601309 [CALM], 103601992 [CALM]).
- CALM1 group activates NOS3.
- NOS3 activates Nitric oxide.
- Nitric oxide activates CREB1 group.
- Estradiol-17beta activates ESR2.
- ESR2 activates SRC.
- SRC activates PIK3CD group and HRAS/KRAS/NRAS.
- AKT3 group activates NOS3.

## Genes
- PIK3CD (103586572): phosphatidylinositol 4,5-bisphosphate 3-kinase catalytic subunit delta isoform isoform X1 [K00922; EC 2.7.1.153]
- PIK3CA (103586784): phosphatidylinositol 4,5-bisphosphate 3-kinase catalytic subunit alpha isoform [K00922; EC 2.7.1.153]
- PIK3CB (103587883): phosphatidylinositol 4,5-bisphosphate 3-kinase catalytic subunit beta isoform [K00922; EC 2.7.1.153]
- CTSD (103608052): cathepsin D [K01379; EC 3.4.23.5]
- 103610004: 72 kDa type IV collagenase [K01398; EC 3.4.24.24]
- 103610353: 72 kDa type IV collagenase-like [K01398; EC 3.4.24.24]
- MMP9 (103589573): matrix metalloproteinase-9 [K01403; EC 3.4.24.35]
- BCL2 (103606686): apoptosis regulator Bcl-2 [K02161]
- CALM1 (103588449): calmodulin [K02183]
- CALML4 (103591330): calmodulin-like protein 4 isoform X1 [K02183]
- CALM3 (103592983): LOW QUALITY PROTEIN: calmodulin [K02183]
- CALML6 (103599723): LOW QUALITY PROTEIN: calmodulin-like protein 6 [K02183]
- 103601309: calmodulin-like protein 3 [K02183]
- CALML5 (103601310): calmodulin-like protein 5 [K02183]
- 103601992: calmodulin-like [K02183]
- PIK3R3 (103585463): LOW QUALITY PROTEIN: phosphatidylinositol 3-kinase regulatory subunit gamma [K02649]
- PIK3R2 (103593683): phosphatidylinositol 3-kinase regulatory subunit beta [K02649]
- PIK3R1 (103608454): phosphatidylinositol 3-kinase regulatory subunit alpha isoform X1 [K02649]
- HRAS (103610513): GTPase HRas isoform X1 [K02833]
- SOS2 (103589434): son of sevenless homolog 2 isoform X1 [K03099]
- 103582623: LOW QUALITY PROTEIN: heat shock 70 kDa protein 6-like [K03283]
- HSPA8 (103587696): heat shock cognate 71 kDa protein [K03283]
- HSPA1A (103592355): heat shock 70 kDa protein 1A/1B isoform X1 [K03283]
- HSPA1L (103592356): heat shock 70 kDa protein 1-like [K03283]
- 103588342: LOW QUALITY PROTEIN: heat shock protein HSP 90-beta-like [K04079]
- HSP90AB1 (103590414): heat shock protein HSP 90-beta [K04079]
- HSP90AA1 (103595468): heat shock protein HSP 90-alpha [K04079]
- GPER1 (103582682): G-protein coupled estrogen receptor 1 [K04246]
- PRKACA (103585135): cAMP-dependent protein kinase catalytic subunit alpha isoform X1 [K04345; EC 2.7.11.11]
- PRKACB (103589593): cAMP-dependent protein kinase catalytic subunit beta isoform X1 [K04345; EC 2.7.11.11]
- EGFR (103595295): epidermal growth factor receptor [K04361; EC 2.7.10.1]
- 103604776: epidermal growth factor receptor-like [K04361; EC 2.7.10.1]
- GRB2 (103585172): growth factor receptor-bound protein 2 [K04364]
- RAF1 (103590618): RAF proto-oncogene serine/threonine-protein kinase [K04366; EC 2.7.11.1]
- MAP2K1 (103596129): dual specificity mitogen-activated protein kinase kinase 1 [K04368; EC 2.7.12.2]
- MAP2K2 (103600170): dual specificity mitogen-activated protein kinase kinase 2 isoform X1 [K04369; EC 2.7.12.2]
- MAPK1 (103592192): mitogen-activated protein kinase 1 [K04371; EC 2.7.11.24]
- MAPK3 (103600324): mitogen-activated protein kinase 3 [K04371; EC 2.7.11.24]
- ATF4 (103599295): cyclic AMP-dependent transcription factor ATF-4 [K04374]
- FOS (103605891): proto-oncogene c-Fos [K04379]
- JUN (103592390): transcription factor AP-1 [K04448]
- ATF2 (103605275): cyclic AMP-dependent transcription factor ATF-2 isoform X1 [K04450]
- AKT3 (103590279): RAC-gamma serine/threonine-protein kinase [K04456; EC 2.7.11.1]
- AKT1 (103596384): RAC-alpha serine/threonine-protein kinase [K04456; EC 2.7.11.1]
- AKT2 (103598325): RAC-beta serine/threonine-protein kinase isoform X1 [K04456; EC 2.7.11.1]
- 103605698: RAC-gamma serine/threonine-protein kinase-like [K04456; EC 2.7.11.1]
- GNAO1 (103590972): guanine nucleotide-binding protein G(o) subunit alpha isoform X1 [K04534]
- 103592255: metabotropic glutamate receptor 1 [K04603]
- GABBR2 (103592448): gamma-aminobutyric acid type B receptor subunit 2 [K04615]
- GABBR1 (103604301): gamma-aminobutyric acid type B receptor subunit 1 isoform X1 [K04615]
- GNAI3 (103585560): guanine nucleotide-binding protein G(k) subunit alpha [K04630]
- GNAI1 (103588331): guanine nucleotide-binding protein G(i) subunit alpha-1 [K04630]
- GNAI2 (103593713): guanine nucleotide-binding protein G(i) subunit alpha-2 isoform X1 [K04630]
- GNAS (103608810): guanine nucleotide-binding protein G(s) subunit alpha isoforms XLas isoform X1 [K04632]
- 103608866: neuroendocrine secretory protein 55 [K04632]
- GNAQ (103587098): guanine nucleotide-binding protein G(q) subunit alpha [K04634]
- SP1 (103592813): transcription factor Sp1 [K04684]
- ITPR1 (103598637): inositol 1,4,5-trisphosphate receptor type 1 [K04958]
- 103597698: inositol 1,4,5-trisphosphate receptor type 3 [K04960]
- KCNJ3 (103587451): G protein-activated inward rectifier potassium channel 1 isoform X1 [K04997]
- KCNJ5 (103585515): G protein-activated inward rectifier potassium channel 4 isoform X1 [K04999]
- KCNJ6 (103587675): G protein-activated inward rectifier potassium channel 2 [K05000]
- KCNJ9 (103587952): G protein-activated inward rectifier potassium channel 3 isoform X1 [K05002]
- SRC (103592660): proto-oncogene tyrosine-protein kinase Src isoform X1 [K05704; EC 2.7.10.2]
- PLCB3 (103586228): 1-phosphatidylinositol 4,5-bisphosphate phosphodiesterase beta-3 [K05858; EC 3.1.4.11]
- 103588545: 1-phosphatidylinositol 4,5-bisphosphate phosphodiesterase beta-2-like [K05858; EC 3.1.4.11]
- 103591300: 1-phosphatidylinositol 4,5-bisphosphate phosphodiesterase beta-2 isoform X1 [K05858; EC 3.1.4.11]
- PLCB1 (103596484): LOW QUALITY PROTEIN: 1-phosphatidylinositol 4,5-bisphosphate phosphodiesterase beta-1 [K05858; EC 3.1.4.11]
- PLCB4 (103606378): 1-phosphatidylinositol 4,5-bisphosphate phosphodiesterase beta-4 [K05858; EC 3.1.4.11]
- CREB1 (103586701): cyclic AMP-responsive element-binding protein 1 isoform X1 [K05870]
- PRKCD (103598537): protein kinase C delta type [K06068; EC 2.7.11.13]
- SHC1 (103608197): SHC-transforming protein 1 isoform X1 [K06279]
- 103584175: keratin, type I cytoskeletal 24-like [K07604]
- KRT32 (103587943): keratin, type I cuticular Ha2 [K07604]
- KRT35 (103587944): keratin, type I cuticular Ha5 [K07604]
- KRT36 (103587945): keratin, type I cuticular Ha6 isoform X1 [K07604]
- KRT13 (103587946): keratin, type I cytoskeletal 13 isoform X1 [K07604]
- KRT15 (103589162): keratin, type I cytoskeletal 15 [K07604]
- 103589163: keratin, type I cytoskeletal 19-like [K07604]
- KRT14 (103589164): keratin, type I cytoskeletal 14 isoform X1 [K07604]
- KRT16 (103589165): keratin, type I cytoskeletal 16 [K07604]
- 103589167: keratin, type I cytoskeletal 17 [K07604]
- 103589168: LOW QUALITY PROTEIN: keratin, type I cytoskeletal 42-like [K07604]
- KRT18 (103592232): keratin, type I cytoskeletal 18 [K07604]
- KRT12 (103601636): keratin, type I cytoskeletal 12 isoform X1 [K07604]
- KRT28 (103601637): keratin, type I cytoskeletal 28 [K07604]
- KRT27 (103601640): LOW QUALITY PROTEIN: keratin, type I cytoskeletal 27 [K07604]
- KRT26 (103601641): keratin, type I cytoskeletal 26 [K07604]
- KRT25 (103601642): keratin, type I cytoskeletal 25 [K07604]
- 103601643: LOW QUALITY PROTEIN: keratin, type I cytoskeletal 24-like [K07604]
- KRT20 (103601644): keratin, type I cytoskeletal 20 [K07604]
- 103601645: keratin, type I cytoskeletal 24-like [K07604]
- 103605264: keratin, type I cuticular Ha1 isoform X1 [K07604]
- 103605267: keratin, type I cuticular Ha1-like [K07604]
- 103605269: keratin, type I cuticular Ha3-I-like [K07604]
- KRT40 (103610166): keratin, type I cytoskeletal 40 isoform X1 [K07604]
- KRT39 (103610167): keratin, type I cytoskeletal 39 [K07604]
- KRT23 (103610651): keratin, type I cytoskeletal 23 [K07604]
- KRAS (103599501): GTPase KRas [K07827]
- NRAS (103589329): GTPase NRas [K07828]
- ADCY1 (103599611): adenylate cyclase type 1 [K08041; EC 4.6.1.1]
- ADCY2 (103597918): adenylate cyclase type 2 [K08042; EC 4.6.1.1]
- ADCY3 (103588815): adenylate cyclase type 3 [K08043; EC 4.6.1.1]
- ADCY4 (103590144): adenylate cyclase type 4 isoform X1 [K08044; EC 4.6.1.1]
- ADCY5 (103588664): adenylate cyclase type 5 [K08045; EC 4.6.1.1]
- ADCY6 (103588863): adenylate cyclase type 6 [K08046; EC 4.6.1.1]
- 103583204: adenylate cyclase type 7-like [K08047; EC 4.6.1.1]
- ADCY7 (103594947): adenylate cyclase type 7 [K08047; EC 4.6.1.1]
- ADCY8 (103591872): adenylate cyclase type 8 [K08048; EC 4.6.1.1]
- ADCY9 (103591384): adenylate cyclase type 9 [K08049; EC 4.6.1.1]
- HBEGF (103591797): proheparin-binding EGF-like growth factor [K08523]
- RARA (103607734): retinoic acid receptor alpha isoform X1 [K08527]
- ESR2 (103585324): estrogen receptor beta [K08551]
- PGR (103600371): progesterone receptor [K08556]
- TGFA (103603040): protransforming growth factor alpha isoform X1 [K08774]
- CREB5 (103595172): cyclic AMP-responsive element-binding protein 5 isoform X1 [K09047]
- 103584009: cyclic AMP-responsive element-binding protein 3 [K09048]
- CREB3L2 (103585217): cyclic AMP-responsive element-binding protein 3-like protein 2 [K09048]
- CREB3L4 (103586347): cyclic AMP-responsive element-binding protein 3-like protein 4 isoform X1 [K09048]
- CREB3L1 (103588716): cyclic AMP-responsive element-binding protein 3-like protein 1 [K09048]
- CREB3 (103594556): cyclic AMP-responsive element-binding protein 3 [K09048]
- CREB3L3 (103600172): cyclic AMP-responsive element-binding protein 3-like protein 3 isoform X1 [K09048]
- ATF6B (103603638): cyclic AMP-dependent transcription factor ATF-6 beta isoform X1 [K09049]
- NCOA1 (103588816): nuclear receptor coactivator 1 isoform X1 [K09101; EC 2.3.1.48]
- HSP90B1 (103588567): endoplasmin [K09487]
- FKBP4 (103594712): peptidyl-prolyl cis-trans isomerase FKBP4 [K09571; EC 5.2.1.8]
- FKBP5 (103607059): peptidyl-prolyl cis-trans isomerase FKBP5 [K09571; EC 5.2.1.8]
- NCOA2 (103586039): nuclear receptor coactivator 2 [K11255]
- NCOA3 (103592163): nuclear receptor coactivator 3 [K11256; EC 2.3.1.48]
- NOS3 (103585106): nitric oxide synthase, endothelial isoform X1 [K13242; EC 1.14.13.39]
- SHC2 (103600233): SHC-transforming protein 2 [K17447]
- SHC3 (103608083): SHC-transforming protein 3 [K17448]
- SHC4 (103587215): SHC-transforming protein 4 [K17449]
- EBAG9 (103598148): estrogen receptor-binding fragment-associated gene 9 protein [K22455]
- TFF1 (103593834): trefoil factor 1 [K22456]
- 103588548: growth regulating estrogen receptor binding 1 [K27477]
